Organism: Aureimonas pseudogalii. Proteins placed by automatic annotation (unreviewed entries).

Sub-pathway: 2-oxobutanoate from L-threonine
Step 1 of 1: threonine ammonia-lyase (EC 4.3.1.19). Genes: ilvA (GGR04_002964, A0A7W6MKN0)
  L-threonine = 2-oxobutanoate + NH4(+) [RHEA:22108]

Sub-pathway: L-isoleucine from 2-oxobutanoate
Step 1 of 4: acetolactate synthase (EC 2.2.1.6). Genes: GGR04_002336 (A0A7W6H460), GGR04_002335 (A0A7W6H4V6)
  2 pyruvate + H(+) = (2S)-2-acetolactate + CO2 [RHEA:25249]
Step 2 of 4: ketol-acid reductoisomerase (NADP(+)) (EC 1.1.1.86); ketol-acid reductoisomerase [NAD(P)(+)] (EC 1.1.1.383). Genes: ilvC (GGR04_002340, A0A7W6ECR9)
  (2R)-2,3-dihydroxy-3-methylbutanoate + NADP(+) = (2S)-2-acetolactate + NADPH + H(+) [RHEA:22068]
  (2R,3R)-2,3-dihydroxy-3-methylpentanoate + NADP(+) = (S)-2-ethyl-2-hydroxy-3-oxobutanoate + NADPH + H(+) [RHEA:13493]
Step 3 of 4: dihydroxy-acid dehydratase (EC 4.2.1.9). Genes: ilvD (GGR04_002173, A0A7W6ECH5)
  (2R)-2,3-dihydroxy-3-methylbutanoate = 3-methyl-2-oxobutanoate + H2O [RHEA:24809]
  (2R,3R)-2,3-dihydroxy-3-methylpentanoate = (S)-3-methyl-2-oxopentanoate + H2O [RHEA:27694]
Step 4 of 4: branched-chain-amino-acid transaminase (EC 2.6.1.42). Genes: ilvE (GGR04_001772, A0A7W6EH37)
  L-leucine + 2-oxoglutarate = 4-methyl-2-oxopentanoate + L-glutamate [RHEA:18321]
  L-valine + 2-oxoglutarate = 3-methyl-2-oxobutanoate + L-glutamate [RHEA:24813]
  L-isoleucine + 2-oxoglutarate = (S)-3-methyl-2-oxopentanoate + L-glutamate [RHEA:24801]

Pathway: L-isoleucine biosynthesis (amino-acid biosynthesis) in Aureimonas pseudogalii.
